Serine biosynthesis in Thaumasiovibrio subtropicus C4V358

Genome GCF_019703835.1 (Gammaproteobacteria); 4 of 4 orthologous groups present.

- SerA, Phosphoglycerate dehydrogenase (COG0111; EC 1.1.1.95): TSUB_RS02870 (WP_087023836.1, 409 aa), TSUB_RS09020 (WP_087019299.1, 395 aa), TSUB_RS11890 (WP_087017612.1, 394 aa), TSUB_RS15250 (WP_087026713.1, 303 aa)
- SerC, Phosphoserine aminotransferase (COG1932; EC 2.6.1.52): TSUB_RS06080 (WP_087024025.1, 360 aa), TSUB_RS09015 (WP_087019296.1, 371 aa)
- SerB, Phosphoserine phosphatase (COG0560; EC 3.1.3.3): TSUB_RS04555 (WP_087021396.1, 199 aa), TSUB_RS13445 (WP_087021905.1, 325 aa), TSUB_RS19815 (WP_246616522.1, 233 aa), TSUB_RS23590 (WP_087020694.1, 222 aa)
- GlyA, Glycine/serine hydroxymethyltransferase (COG0112; EC 2.1.2.1): TSUB_RS03730 (WP_087024353.1, 416 aa)
